A KEGG organism pathway
Organism: Enterocloster clostridioformis (Prokaryotes > Bacteria > Clostridia > Enterocloster)
Genes are placed on KEGG's reference pathway by orthology. The organism may not use every step.
Only part of this genome's gene assignments is listed here.

## Reactions
- L-Glutamate => L-Glutamyl 5-phosphate. ATP + L-Glutamate <=> ADP + L-Glutamyl 5-phosphate (R00239, EC 2.7.2.11). Catalysed by glutamate 5-kinase: proB (QMP25_10250).

The pathway described above: Carbapenem biosynthesis - Enterocloster clostridioformis
KEGG pathway eclf00332
Class: Metabolism > Biosynthesis of other secondary metabolites
